ROS detoxification in Citrobacter freundii FDAARGOS 61
Subsystem of AGORA2 Citrobacter freundii FDAARGOS 61, a genome-scale metabolic model of Citrobacter freundii FDAARGOS 61, version 2.01. It holds 3 reactions and 6 genes.

1. Superoxide Dismutase, EC 1.15.1.1
   2 H+ + 2 superoxide -> Hydrogen peroxide + O2  (cytosol)
   Genes: Citrobacter_freundii_FDAARGOS_61__.RAST.CDS.877 or Citrobacter_freundii_FDAARGOS_61__.RAST.CDS.3696 or Citrobacter_freundii_FDAARGOS_61__.RAST.CDS.3687

2. hydrogen peroxide reductase (thioredoxin), EC 1.11.1.7
   Hydrogen peroxide + Reduced thioredoxin -> 2 H2O + Oxidized thioredoxin  (cytosol)
   Genes: Citrobacter_freundii_FDAARGOS_61__.RAST.CDS.1003

3. Hydrogen-Peroxide:Hydrogen-Peroxide Oxidoreductase Ec:1.11.1.6
   2 Hydrogen peroxide -> 2 H2O + O2  (cytosol)
   Genes: Citrobacter_freundii_FDAARGOS_61__.RAST.CDS.3844 or Citrobacter_freundii_FDAARGOS_61__.RAST.CDS.832